Organism: Clostridium senegalense. Proteins placed by automatic annotation (unreviewed entries).

Sub-pathway: (S)-lactate from pyruvate
Step 1 of 1: L-lactate dehydrogenase (EC 1.1.1.27). Genes: ldh (G3M99_15505, A0A6M0H680), ldh (G3M99_14235, A0A6M0H803)
  (S)-lactate + NAD(+) = pyruvate + NADH + H(+) [RHEA:23444]

Pathway: pyruvate fermentation to lactate (fermentation) in Clostridium senegalense.
